Lipopolysaccharide biosynthesis - Marinomonas primoryensis
KEGG pathway mpri00540
Organism: Marinomonas primoryensis (Prokaryotes > Bacteria > other Gammaproteobacteria > Marinomonas)
Derived from the reference map by orthology, which does not show that the pathway is active here.
Class: Metabolism > Glycan biosynthesis and metabolism

Lipopolysaccharide (LPS) is the major component of the outer membrane of Gram-negative bacteria consisting of three domains: a hydrophobic anchor called lipid A, a non-repeating core oligosaccharide (OS) and a repetitive glycan polymer called O-antigen or O-polysaccharide (O-PS). The enzymes for the biosynthesis of lipid A are well conserved among Gram-negative bacterial species. The core OS connecting lipid A with O-antigen is divided into inner and outer parts. Five core types, K-12 and R1-R4, are identified in Escherichia coli, with the common inner part composed of Kdo (ketodeoxyoctulosonic acid) and Hep (heptose) residues and the outer part made of various sugar residues. O-antigen is the most variable part used for serotyping of pathogenic Escherichia coli, where about 170 types are known. All three domains are involved in toxicity, pathogenicity, antimicrobial resistance and other activities.

## KDO2-lipid A biosynthesis, Raetz pathway, LpxL-LpxM type (module M00060, complete in this genome)
1. UDP-N-acetyl-alpha-D-glucosamine => UDP-3-O-(3-hydroxytetradecanoyl)-N-acetylglucosamine. (3R)-3-Hydroxytetradecanoyl-[acyl-carrier protein] + UDP-N-acetyl-alpha-D-glucosamine <=> Acyl-carrier protein + UDP-3-O-(3-hydroxytetradecanoyl)-N-acetylglucosamine (R04567, EC 2.3.1.129). Catalysed by UDP-N-acetylglucosamine acyltransferase: lpxA (MP3633_2760).
2. UDP-3-O-(3-hydroxytetradecanoyl)-N-acetylglucosamine => UDP-3-O-(3-hydroxytetradecanoyl)-D-glucosamine. UDP-3-O-(3-hydroxytetradecanoyl)-N-acetylglucosamine + H2O <=> UDP-3-O-(3-hydroxytetradecanoyl)-D-glucosamine + Acetate (R04587, EC 3.5.1.108). Catalysed by UDP-3-O-[3-hydroxymyristoyl] N-acetylglucosamine deacetylase: lpxC (MP3633_1570).
3. UDP-3-O-(3-hydroxytetradecanoyl)-D-glucosamine => UDP-2,3-bis(3-hydroxytetradecanoyl)glucosamine. UDP-3-O-(3-hydroxytetradecanoyl)-D-glucosamine + (3R)-3-Hydroxytetradecanoyl-[acyl-carrier protein] <=> UDP-2,3-bis(3-hydroxytetradecanoyl)glucosamine + Acyl-carrier protein (R04550, EC 2.3.1.191). Catalysed by UDP-3-O-[3-hydroxymyristoyl] glucosamine N-acyltransferase: lpxD (MP3633_2762).
4. UDP-2,3-bis(3-hydroxytetradecanoyl)glucosamine => Lipid X. UDP-2,3-bis(3-hydroxytetradecanoyl)glucosamine + H2O <=> UMP + Lipid X (R04549, EC 3.6.1.54). Catalysed by UDP-2,3-diacylglucosamine hydrolase: MP3633_1878.
5. UDP-2,3-bis(3-hydroxytetradecanoyl)glucosamine + Lipid X => Lipid A disaccharide. UDP-2,3-bis(3-hydroxytetradecanoyl)glucosamine + Lipid X <=> UDP + Lipid A disaccharide (R04606, EC 2.4.1.182). Catalysed by lipid-A-disaccharide synthase: lpxB (MP3633_2759).
6. Lipid A disaccharide => 2,3,2'3'-Tetrakis(3-hydroxytetradecanoyl)-D-glucosaminyl-1,6-beta-D-glucosamine 1,4'-bisphosphate. ATP + Lipid A disaccharide <=> ADP + 2,3,2'3'-Tetrakis(3-hydroxytetradecanoyl)-D-glucosaminyl-1,6-beta-D-glucosamine 1,4'-bisphosphate (R04657, EC 2.7.1.130). Catalysed by tetraacyldisaccharide 4'-kinase: lpxK (MP3633_1931).
7. 2,3,2'3'-Tetrakis(3-hydroxytetradecanoyl)-D-glucosaminyl-1,6-beta-D-glucosamine 1,4'-bisphosphate => 3-Deoxy-D-manno-octulosonyl-lipid IV(A). 2,3,2'3'-Tetrakis(3-hydroxytetradecanoyl)-D-glucosaminyl-1,6-beta-D-glucosamine 1,4'-bisphosphate + CMP-3-deoxy-D-manno-octulosonate <=> 3-Deoxy-D-manno-octulosonyl-lipid IV(A) + CMP (R04658, EC 2.4.99.12). Catalysed by 3-deoxy-D-manno-octulosonic-acid transferase: kdtA (MP3633_0839).
8. 3-Deoxy-D-manno-octulosonyl-lipid IV(A) => KDO2-lipid IVA. 3-Deoxy-D-manno-octulosonyl-lipid IV(A) + CMP-3-deoxy-D-manno-octulosonate <=> KDO2-lipid IVA + CMP (R05074, EC 2.4.99.13). Catalysed by 3-deoxy-D-manno-octulosonic-acid transferase: kdtA.
9. KDO2-lipid IVA => Lauroyl-KDO2-lipid IV(A). Dodecanoyl-[acyl-carrier protein] + KDO2-lipid IVA <=> Lauroyl-KDO2-lipid IV(A) + Acyl-carrier protein (R05146, EC 2.3.1.241). Catalysed by Kdo2-lipid IVA lauroyltransferase/acyltransferase: MP3633_2379.
10. Lauroyl-KDO2-lipid IV(A) => KDO2-lipid A. Tetradecanoyl-[acp] + Lauroyl-KDO2-lipid IV(A) <=> KDO2-lipid A + Acyl-carrier protein (R05075, EC 2.3.1.243). Catalysed by lauroyl-Kdo2-lipid IVA myristoyltransferase: MP3633_0064.

## Further reactions
- 1-Dephospho-KDO2-lipid A => 1-PEtN-KDO2-lipid A. Phosphatidylethanolamine + 1-Dephospho-KDO2-lipid A <=> Diacylglycerol + 1-PEtN-KDO2-lipid A (R12202, EC 2.7.8.43). Catalysed by lipid A ethanolaminephosphotransferase: MP3633_3785, MP3633_0619.
- 4'-Dephosphorylated 1-PEtN-KDO-lipid A => H. pylori KDO-lipid A. 4'-Dephosphorylated 1-PEtN-KDO-lipid A + H2O <=> H. pylori KDO-lipid A + (R)-3-(Tetradecanoyloxy)hexadecanoic acid (R12204, EC 3.1.1.-). Catalysed by lipid A 3-O-deacylase: MP3633_1182.
- 3-Deoxy-D-manno-octulosonyl-lipid IV(A) => 4-O-Phospho-alpha-Kdo-(2->6)-lipid IVA. 3-Deoxy-D-manno-octulosonyl-lipid IV(A) + ATP <=> 4-O-Phospho-alpha-Kdo-(2->6)-lipid IVA + ADP (R09767, EC 2.7.1.166). Catalysed by 3-deoxy-D-manno-octulosonic acid kinase: MP3633_2378.
- (9Z)-Hexadec-9-enoyl-KDO2-lipid IV(A) => Palmitoleoyl-myristoyl-KDO2-lipid A. Tetradecanoyl-[acp] + (9Z)-Hexadec-9-enoyl-KDO2-lipid IV(A) <=> Palmitoleoyl-myristoyl-KDO2-lipid A + Acyl-carrier protein (R12197, EC 2.3.1.243). Catalysed by lauroyl-Kdo2-lipid IVA myristoyltransferase: MP3633_0064.
- KDO2-lipid A => KDO2-lipid A 1-(2-aminoethyl diphosphate). Phosphatidylethanolamine + KDO2-lipid A <=> Diacylglycerol + KDO2-lipid A 1-(2-aminoethyl diphosphate) (R11555, EC 2.7.8.43). Catalysed by lipid A ethanolaminephosphotransferase: MP3633_3785, MP3633_0619.
- KDO2-lipid A 1-(2-aminoethyl diphosphate) => KDO2-lipid A 1,4'-bis(2-aminoethyl diphosphate). Phosphatidylethanolamine + KDO2-lipid A 1-(2-aminoethyl diphosphate) <=> Diacylglycerol + KDO2-lipid A 1,4'-bis(2-aminoethyl diphosphate) (R11557, EC 2.7.8.43). Catalysed by lipid A ethanolaminephosphotransferase: MP3633_3785, MP3633_0619.
- KDO2-lipid A => 3'-O-Deacylated KDO2-lipid A. KDO2-lipid A + H2O <=> 3'-O-Deacylated KDO2-lipid A + (R)-3-(Tetradecanoyloxy)tetradecanoic acid (R12196, EC 3.1.1.-). Catalysed by lipid A 3-O-deacylase: MP3633_1182.
- D-Arabinose 5-phosphate => 3-Deoxy-D-manno-octulosonate 8-phosphate. 3-Deoxy-D-manno-octulosonate 8-phosphate + Orthophosphate <=> Phosphoenolpyruvate + D-Arabinose 5-phosphate + H2O (R03254, EC 2.5.1.55). Catalysed by 2-dehydro-3-deoxyphosphooctonate aldolase (KDO 8-P synthase): kdsA (MP3633_2889).
- 3-Deoxy-D-manno-octulosonate 8-phosphate => 3-Deoxy-D-manno-octulosonate. 3-Deoxy-D-manno-octulosonate 8-phosphate + H2O <=> 3-Deoxy-D-manno-octulosonate + Orthophosphate (R03350, EC 3.1.3.45). Catalysed by 3-deoxy-D-manno-octulosonate 8-phosphate phosphatase (KDO 8-P phosphatase): kdsC (MP3633_2888).
- 3-Deoxy-D-manno-octulosonate => CMP-3-deoxy-D-manno-octulosonate. CTP + 3-Deoxy-D-manno-octulosonate <=> Diphosphate + CMP-3-deoxy-D-manno-octulosonate (R03351, EC 2.7.7.38). Catalysed by 3-deoxy-manno-octulosonate cytidylyltransferase (CMP-KDO synthetase): kdsB (MP3633_2887).
- Sedoheptulose 7-phosphate <=> D-glycero-beta-D-manno-Heptose 7-phosphate (R05645, EC 5.3.1.28). Catalysed by D-sedoheptulose 7-phosphate isomerase: MP3633_1765.
- D-glycero-beta-D-manno-Heptose 7-phosphate => D-glycero-beta-D-manno-Heptose 1,7-bisphosphate. ATP + D-glycero-beta-D-manno-Heptose 7-phosphate <=> ADP + D-glycero-beta-D-manno-Heptose 1,7-bisphosphate (R05646, EC 2.7.1.167). Catalysed by D-beta-D-heptose 7-phosphate kinase / D-beta-D-heptose 1-phosphate adenosyltransferase: MP3633_0837.
- D-glycero-beta-D-manno-Heptose 1,7-bisphosphate => D-glycero-beta-D-manno-Heptose 1-phosphate. D-glycero-beta-D-manno-Heptose 1,7-bisphosphate + H2O <=> D-glycero-beta-D-manno-Heptose 1-phosphate + Orthophosphate (R05647, EC 3.1.3.82). Catalysed by D-glycero-D-manno-heptose 1,7-bisphosphate phosphatase: MP3633_0028.
- D-glycero-beta-D-manno-Heptose 1-phosphate => ADP-D-glycero-beta-D-manno-heptose. ATP + D-glycero-beta-D-manno-Heptose 1-phosphate <=> Diphosphate + ADP-D-glycero-beta-D-manno-heptose (R05644, EC 2.7.7.70). Catalysed by D-beta-D-heptose 7-phosphate kinase / D-beta-D-heptose 1-phosphate adenosyltransferase: MP3633_0837.
- ADP-D-glycero-beta-D-manno-heptose <=> ADP-L-glycero-beta-D-manno-heptose (R05176, EC 5.1.3.20). Catalysed by ADP-L-glycero-D-manno-heptose 6-epimerase: hldD (MP3633_0835).
- Sedoheptulose 7-phosphate <=> D-glycero-alpha-D-manno-Heptose 7-phosphate (R09769, EC 5.3.1.28). Catalysed by D-sedoheptulose 7-phosphate isomerase: MP3633_1765.
- D-glycero-alpha-D-manno-Heptose 1,7-bisphosphate => D-glycero-alpha-D-manno-Heptose 1-phosphate. D-glycero-alpha-D-manno-Heptose 1,7-bisphosphate + H2O <=> D-glycero-alpha-D-manno-Heptose 1-phosphate + Orthophosphate (R09771, EC 3.1.3.83). Catalysed by D-glycero-D-manno-heptose 1,7-bisphosphate phosphatase: MP3633_0028.
- Octadecanoyl-[acyl-carrier protein] + H. pylori KDO2-lipid IVA <=> Stearoyl-KDO2-lipid IVA + Acyl-carrier protein (R12193, EC 2.3.1.-). Catalysed by Kdo2-lipid IVA lauroyltransferase/acyltransferase: MP3633_2379.
- D-Arabinose 5-phosphate <=> D-Ribulose 5-phosphate (R01530, EC 5.3.1.13). Catalysed by arabinose-5-phosphate isomerase: kdsD (MP3633_2890).
- 3-Deoxy-D-manno-octulosonyl-lipid IV(A) + CMP-3-deoxy-D-manno-octulosonate <=> Di[3-deoxy-D-manno-octulosonyl]-lipid IV(A) + CMP (R06285, EC 2.4.99.13). Catalysed by 3-deoxy-D-manno-octulosonic-acid transferase: kdtA.

## Other genes on the map
- MP3633_0834: ADP-heptose--lipooligosaccharide heptosyltransferase II [K02843; EC 2.4.99.24]
- MP3633_3221: O-antigen ligase [K02847; EC 2.4.99.26]

## Modules complete in this genome
- KDO2-lipid A biosynthesis, Raetz pathway, LpxL-LpxM type (M00060)
